Organism: Digitaria exilis
Source: MapMan bin assignment (PLAZA 5.0)

Genes assigned to this bin (2):
- Dexi4A01G0023470
- Dexi4B01G0022900

MapMan bin: DNA damage response > homologous recombination repair (HR) > BRCC DNA-damage response complex > component BRCC45
Identifier: 14.3.2.3
Parent bin: DNA damage response > homologous recombination repair (HR) > BRCC DNA-damage response complex
